A KEGG organism pathway
Organism: Cellulomonas flavigena (Prokaryotes > Bacteria > Actinomycetota > Cellulomonas)
Derived from the reference map by orthology, which does not show that the pathway is active here.

## Reactions
* Urea => CO2. Urea + H2O <=> CO2 + 2 Ammonia (R00131, EC 3.5.1.5). Catalysed by urease subunit alpha: Cfla_0697; urease subunit beta: Cfla_0698; urease subunit gamma: Cfla_0699.
* Urea => Urea-1-carboxylate. ATP + Urea + HCO3- <=> ADP + Orthophosphate + Urea-1-carboxylate (R00774, EC 6.3.4.6). Catalysed by urea/guanidine carboxylase: Cfla_0710.
* Urea-1-carboxylate => CO2. Urea-1-carboxylate + H2O <=> 2 CO2 + 2 Ammonia (R00005, EC 3.5.1.54). Catalysed by allophanate hydrolase: Cfla_0711.
* Urea => HCO3-. Urea + 2 H2O <=> HCO3- + 2 Ammonia (R13420, EC 3.5.1.5). Catalysed by urease subunit alpha: Cfla_0697; urease subunit beta: Cfla_0698; urease subunit gamma: Cfla_0699.
* ATP + Guanidine + HCO3- <=> ADP + Orthophosphate + Carboxyguanidine (R13626, EC 6.3.4.26). Catalysed by urea/guanidine carboxylase: Cfla_0710.

The pathway described above: Atrazine degradation - Cellulomonas flavigena
KEGG pathway cfl00791
Class: Metabolism > Xenobiotics biodegradation and metabolism
